# Protein processing in endoplasmic reticulum - Ustilaginoidea virens
KEGG pathway uvi04141
Organism: Ustilaginoidea virens (Eukaryotes > Fungi > Ascomycetes > Sordariomycetes)
The steps and any description are KEGG's general ones. This genome's genes are matched to them by orthology.
Only part of this genome's gene assignments is listed here.
Class: Genetic Information Processing > Folding, sorting and degradation

The endoplasmic reticulum (ER) is a subcellular organelle where proteins are folded with the help of lumenal chaperones. Newly synthesized peptides enter the ER via the sec61 pore and are glycosylated. Correctly folded proteins are packaged into transport vesicles that shuttle them to the Golgi complex. Misfolded proteins are retained within the ER lumen in complex with molecular chaperones. Proteins that are terminally misfolded bind to BiP and are directed toward degradation through the proteasome in a process called ER-associated degradation (ERAD). Accumulation of misfolded proteins in the ER causes ER stress and activates a signaling pathway called the unfolded protein response (UPR). In certain severe situations, however, the protective mechanisms activated by the UPR are not sufficient to restore normal ER function and cells die by apoptosis.

[Interactions and regulation (reference wiring, genes placed by orthology)]
* UV8b_06198/UV8b_08110 binds UV8b_03747/UV8b_03044/UV8b_05120 and UV8b_03586.
* UV8b_05693 binds UV8b_04273/UV8b_07936/UV8b_05501.
* UV8b_07574/UV8b_06964 binds UV8b_06523.
* UV8b_02449 binds UV8b_06523 and UV8b_08120.

[Genes]
* UV8b_00735 (66061513): dolichyl-diphosphooligosaccharide---protein glycosyltransferase subunit 4 [K00730]
* UV8b_06915 (66067692): mannosyl-oligosaccharide glucosidase [K01228; EC 3.2.1.106]
* UV8b_00574 (66061352): mannosyl-oligosaccharide alpha-1,2-mannosidase [K01230; EC 3.2.1.113]
* UV8b_00645 (66061423): mannosyl-oligosaccharide alpha-1,2-mannosidase [K01230; EC 3.2.1.113]
* UV8b_01368 (66062146): mannosyl-oligosaccharide alpha-1,2-mannosidase [K01230; EC 3.2.1.113]
* UV8b_04600 (66065378): mannosyl-oligosaccharide alpha-1,2-mannosidase [K01230; EC 3.2.1.113]
* UV8b_05848 (66066625): mannosyl-oligosaccharide alpha-1,2-mannosidase [K01230; EC 3.2.1.113]
* UV8b_06578 (66067355): mannosyl-oligosaccharide alpha-1,2-mannosidase [K01230; EC 3.2.1.113]
* UV8b_07790 (66068567): mannosyl-oligosaccharide alpha-1,2-mannosidase [K01230; EC 3.2.1.113]
* UV8b_03870 (66064648): S-phase kinase-associated protein 1 [K03094]
* UV8b_01553 (66062331): translation initiation factor 2 subunit 1 [K03237]
* UV8b_05719 (66066496): heat shock 70kDa protein 1/6/8 [K03283]
* UV8b_08266 (66069043): heat shock 70kDa protein 1/6/8 [K03283]
* UV8b_04243 (66065021): cullin 1 [K03347]
* UV8b_06323 (66067100): E3 ubiquitin-protein ligase RBX1 [K03868; EC 2.3.2.32]
* UV8b_04210 (66064988): ubiquilin [K04523]
* UV8b_08001 (66068778): ubiquitin-conjugating enzyme E2 J2 [K04554; EC 2.3.2.23]
* UV8b_06619 (66067396): ubiquitin-conjugating enzyme E2 G2 [K04555; EC 2.3.2.23]
* UV8b_06737 (66067514): mannosyl-oligosaccharide alpha-1,3-glucosidase [K05546; EC 3.2.1.207]
* UV8b_05108 (66065886): ubiquitin-conjugating enzyme E2 D [K06689; EC 2.3.2.23]
* UV8b_02106 (66062884): dolichyl-diphosphooligosaccharide---protein glycosyltransferase [K07151; EC 2.4.99.18]
* UV8b_05501 (66066278): protein transport protein SEC61 subunit gamma and related proteins [K07342]
* UV8b_03586 (66064364): GTP-binding protein SAR1 [K07953; EC 3.6.5.-]
* UV8b_05229 (66066007): serine/threonine-protein kinase/endoribonuclease IRE1 [K08852; EC 2.7.11.1, 3.1.26.-]
* UV8b_07936 (66068713): protein transport protein SEC61 subunit beta [K09481]
* UV8b_00748 (66061526): hypoxia up-regulated 1 [K09486]
* UV8b_05620 (66066397): endoplasmic reticulum chaperone BiP [K09490; EC 5.6.1.10]
* UV8b_03968 (66064746): DnaJ homolog subfamily A member 2 [K09503]
* UV8b_07894 (66068671): DnaJ homolog subfamily A member 2 [K09503]
* UV8b_06000 (66066777): DnaJ homolog subfamily B member 12 [K09518]
* UV8b_03060 (66063838): DnaJ homolog subfamily C member 3 [K09523]
* UV8b_03589 (66064367): translocation protein SEC63 [K09540]
* UV8b_04044 (66064822): STIP1 homology and U-box containing protein 1 [K09561; EC 2.3.2.27]
* UV8b_02726 (66063504): hsp70-interacting protein [K09562]
* UV8b_02485 (66063263): protein disulfide-isomerase A1 [K09580; EC 5.3.4.1]
* UV8b_01757 (66062535): protein disulfide-isomerase A6 [K09584; EC 5.3.4.1]
* UV8b_03816 (66064594): protein disulfide-isomerase A6 [K09584; EC 5.3.4.1]
* UV8b_06284 (66067061): lectin, mannose-binding 1 [K10080]
* UV8b_02876 (66063654): lectin, mannose-binding 2 [K10082]
* UV8b_05378 (66066155): protein OS-9 [K10088]
* UV8b_06833 (66067610): ubiquitin-conjugating enzyme E2 G1 [K10575; EC 2.3.2.23]
* UV8b_03222 (66064000): ubiquitin-conjugating enzyme E2 J1 [K10578; EC 2.3.2.23]
* UV8b_06123 (66066900): ubiquitin conjugation factor E4 B [K10597; EC 2.3.2.27]
* UV8b_03645 (66064423): E3 ubiquitin-protein ligase synoviolin [K10601; EC 2.3.2.27]
* UV8b_03355 (66064133): E3 ubiquitin-protein ligase MARCH6 [K10661; EC 2.3.2.27]
* UV8b_03700 (66064478): UV excision repair protein RAD23 [K10839]
* UV8b_04273 (66065051): protein transport protein SEC61 subunit alpha [K10956]
* UV8b_07909 (66068686): UDP-glucose:glycoprotein glucosyltransferase [K11718; EC 2.4.1.-]
* UV8b_01448 (66062226): translocation protein SEC62 [K12275]
* UV8b_01924 (66062702): dolichyl-diphosphooligosaccharide---protein glycosyltransferase subunit 1 (ribophorin I) [K12666]
* UV8b_01698 (66062476): dolichyl-diphosphooligosaccharide---protein glycosyltransferase subunit 2 (ribophorin II) [K12667]
* UV8b_01987 (66062765): dolichyl-diphosphooligosaccharide---protein glycosyltransferase subunit DAD1/OST2 [K12668]
* UV8b_04689 (66065467): dolichyl-diphosphooligosaccharide---protein glycosyltransferase subunit 3/6 [K12669]
* UV8b_01824 (66062602): dolichyl-diphosphooligosaccharide---protein glycosyltransferase subunit DDOST/WBP1 [K12670]
* UV8b_06523 (66067300): transitional endoplasmic reticulum ATPase [K13525]
* UV8b_03718 (66064496): Derlin-2/3 [K13989]
* UV8b_03746 (66064524): Derlin-2/3 [K13989]
* UV8b_02665 (66063443): HSP20 family protein [K13993]
* UV8b_01445 (66062223): protein disulfide-isomerase [K13996; EC 5.3.4.1]
* UV8b_02415 (66063193): nucleotide exchange factor SIL1 [K14001]
* UV8b_06198 (66066975): protein transport protein SEC13 [K14004]
* UV8b_08110 (66068887): protein transport protein SEC31 [K14005]
* UV8b_03747 (66064525): protein transport protein SEC23 [K14006]
* UV8b_03044 (66063822): protein transport protein SEC24 [K14007]
* UV8b_05120 (66065898): protein transport protein SEC24 [K14007]
* UV8b_05693 (66066470): B-cell receptor-associated protein 31 [K14009]
* UV8b_06964 (66067741): UBX domain-containing protein 1 [K14012]
* UV8b_02449 (66063227): nuclear protein localization protein 4 [K14015]
* UV8b_08120 (66068897): ubiquitin fusion degradation protein 1 [K14016]
* UV8b_05504 (66066281): phospholipase A-2-activating protein [K14018]
* UV8b_01199 (66061977): coupling of ubiquitin conjugation to ER degradation protein 1 [K14022]
* UV8b_05704 (66066481): SEL1 protein [K14026]
* UV8b_02992 (66063770): endoplasmic reticulum Man9GlcNAc2 1,2-alpha-mannosidase [K23741; EC 3.2.1.209]
* UV8b_07574 (66068351): UBX domain-containing protein 1/4 [K24348]
